Organism: Arabidopsis thaliana
Source: MapMan bin assignment (PLAZA 5.0)

Genes assigned to this bin (1):
- ABCG32 (pleiotropic drug resistance 4)

MapMan bin: Cell wall organisation > cutin and suberin > export > cuticular lipid exporter (PEC1)
Identifier: 21.9.4.3
Parent bin: Cell wall organisation > cutin and suberin > export
